Biotin biosynthesis in Thermomonospora echinospora

Class: Cofactor biosynthesis. Proteins placed by automatic annotation (unreviewed entries).

Sub-pathway: 7,8-diaminononanoate from 8-amino-7-oxononanoate (SAM route)
Step 1 of 1: adenosylmethionine--8-amino-7-oxononanoate transaminase (EC 2.6.1.62). Genes: bioA (SAMN04489712_115138, A0A1H6DCY3)
  (8S)-8-amino-7-oxononanoate + S-adenosyl-L-methionine = S-adenosyl-4-methylsulfanyl-2-oxobutanoate + (7R,8S)-7,8-diammoniononanoate [RHEA:16861]

Sub-pathway: biotin from 7,8-diaminononanoate
Step 1 of 2: dethiobiotin synthase (EC 6.3.3.3). Genes: bioD (SAMN04489712_102198, A0A1H5V8U5)
  (7R,8S)-7,8-diammoniononanoate + CO2 + ATP = (4R,5S)-dethiobiotin + ADP + phosphate + 3 H(+) [RHEA:15805]
Step 2 of 2: biotin synthase (EC 2.8.1.6). Genes: bioB (SAMN04489712_102197, A0A1H5V8R1)
  (4R,5S)-dethiobiotin + (sulfur carrier)-SH + 2 reduced [2Fe-2S]-[ferredoxin] + 2 S-adenosyl-L-methionine = (sulfur carrier)-H + biotin + 2 5'-deoxyadenosine + 2 L-methionine + 2 oxidized [2Fe-2S]-[ferredoxin] [RHEA:22060]
